# Inositol phosphate metabolism - Stutzerimonas frequens
KEGG pathway psed00562
Organism: Stutzerimonas frequens (Prokaryotes > Bacteria > other Gammaproteobacteria > Stutzerimonas)
The steps and any description are KEGG's general ones. This genome's genes are matched to them by orthology.
Only part of this genome's gene assignments is listed here.
Class: Metabolism > Carbohydrate metabolism

Reactions
* 1D-myo-Inositol 3-phosphate => myo-Inositol. 1D-myo-Inositol 3-phosphate + H2O <=> myo-Inositol + Orthophosphate (R01187, EC 3.1.3.25). Catalysed by myo-inositol-1(or 4)-monophosphatase: DM292_03405, DM292_11595.
* Inositol 1-phosphate => myo-Inositol. Inositol 1-phosphate + H2O <=> myo-Inositol + Orthophosphate (R01185, EC 3.1.3.25). Catalysed by myo-inositol-1(or 4)-monophosphatase: DM292_03405, DM292_11595.
* 3-Oxopropanoate => Acetyl-CoA. 3-Oxopropanoate + CoA + NAD+ <=> Acetyl-CoA + CO2 + NADH + H+ (R00705, EC 1.2.1.18, 1.2.1.27). Catalysed by malonate-semialdehyde dehydrogenase (acetylating) / methylmalonate-semialdehyde dehydrogenase: mmsA (DM292_09865), mmsA (DM292_16235).
* 3-Oxopropanoate => Acetyl-CoA. 3-Oxopropanoate + CoA + NADP+ <=> Acetyl-CoA + CO2 + NADPH + H+ (R00706, EC 1.2.1.18). Catalysed by malonate-semialdehyde dehydrogenase (acetylating) / methylmalonate-semialdehyde dehydrogenase: mmsA.
* Glycerone phosphate => D-Glyceraldehyde 3-phosphate. D-Glyceraldehyde 3-phosphate <=> Glycerone phosphate (R01015, EC 5.3.1.1). Catalysed by triosephosphate isomerase (TIM): DM292_02045.
* myo-Inositol 4-phosphate => myo-Inositol. myo-Inositol 4-phosphate + H2O <=> myo-Inositol + Orthophosphate (R01186, EC 3.1.3.25). Catalysed by myo-inositol-1(or 4)-monophosphatase: DM292_03405, DM292_11595.
